L-arginine degradation via ADI pathway in Mycobacterium aquaticum

Class: Amino-acid degradation. Proteins placed by automatic annotation (unreviewed entries).

Sub-pathway: carbamoyl phosphate from L-arginine
Step 1 of 2: arginine deiminase (EC 3.5.3.6). Genes: arcA (BST13_31710, A0A1X0A9A1), arcA (BST13_19125, A0A1X0AUE8)
  L-arginine + H2O = L-citrulline + NH4(+) [RHEA:19597]
